Purine biosynthesis in Miniphocaeibacter halophilus AMB 01

Genome GCF_016458825.1 (Tissierellia); 11 of 20 orthologous groups present.

- PurF, Glutamine phosphoribosylpyrophosphate amidotransferase (COG0034; EC 2.4.2.14): JFY71_RS00195 (WP_243661034.1, 413 aa)
  5-phospho-beta-D-ribosylamine + L-glutamate + diphosphate = 5-phospho-alpha-D-ribose 1-diphosphate + L-glutamine + H2O
- PurD, Phosphoribosylamine-glycine ligase (COG0151; EC 6.3.4.13): JFY71_RS00180 (WP_243661031.1, 414 aa)
  5-phospho-beta-D-ribosylamine + glycine + ATP = N(1)-(5-phospho-beta-D-ribosyl)glycinamide + ADP + phosphate + H(+)
- PurN, Folate-dependent phosphoribosylglycinamide formyltransferase (COG0299; EC 2.1.2.2): JFY71_RS00185 (WP_243661032.1, 207 aa)
  N(1)-(5-phospho-beta-D-ribosyl)glycinamide + (6R)-10-formyltetrahydrofolate = N(2)-formyl-N(1)-(5-phospho-beta-D-ribosyl)glycinamide + (6S)-5,6,7,8-tetrahydrofolate + H(+)
- PurL1, Phosphoribosylformylglycinamidine (FGAM) synthase, synthetase domain (COG0046; EC 6.3.5.3): JFY71_RS00205 (WP_243661036.1, 1002 aa), JFY71_RS00210 (WP_243661037.1, 229 aa)
  N(2)-formyl-N(1)-(5-phospho-beta-D-ribosyl)glycinamide + L-glutamine + ATP + H2O = 2-formamido-N(1)-(5-O-phospho-beta-D-ribosyl)acetamidine + L-glutamate + ADP + phosphate + H(+)
- PurL2, Phosphoribosylformylglycinamidine (FGAM) synthase, glutamine amidotransferase domain (COG0047; EC 6.3.5.3): JFY71_RS00205 (WP_243661036.1, 1002 aa)
  N(2)-formyl-N(1)-(5-phospho-beta-D-ribosyl)glycinamide + L-glutamine + ATP + H2O = 2-formamido-N(1)-(5-O-phospho-beta-D-ribosyl)acetamidine + L-glutamate + ADP + phosphate + H(+)
- PurM, Phosphoribosylaminoimidazole (AIR) synthetase (COG0150; EC 6.3.3.1): JFY71_RS00190 (WP_243661033.1, 344 aa)
  2-formamido-N(1)-(5-O-phospho-beta-D-ribosyl)acetamidine + ATP = 5-amino-1-(5-phospho-beta-D-ribosyl)imidazole + ADP + phosphate + H(+)
- PurE, Phosphoribosylcarboxyaminoimidazole (NCAIR) mutase (COG0041; EC 5.4.99.18): JFY71_RS00200 (WP_243661035.1, 159 aa)
  5-carboxyamino-1-(5-phospho-D-ribosyl)imidazole + H(+) = 5-amino-1-(5-phospho-D-ribosyl)imidazole-4-carboxylate
- PurC, Phosphoribosylaminoimidazole-succinocarboxamide (SAICAR) synthase (COG0152; EC 6.3.2.6): JFY71_RS00215 (WP_243661038.1, 225 aa)
  5-amino-1-(5-phospho-D-ribosyl)imidazole-4-carboxylate + L-aspartate + ATP = (2S)-2-[5-amino-1-(5-phospho-beta-D-ribosyl)imidazole-4-carboxamido]succinate + ADP + phosphate + 2 H(+)
- PurB, Adenylosuccinate lyase (COG0015; EC 4.3.2.2): JFY71_RS00375 (WP_243661067.1, 455 aa)
  (1) N(6)-(1,2-dicarboxyethyl)-AMP = fumarate + AMP. (2) (2S)-2-[5-amino-1-(5-phospho-beta-D-ribosyl)imidazole-4-carboxamido]succinate = 5-amino-1-(5-phospho-beta-D-ribosyl)imidazole-4-carboxamide + fumarate
- PurH, Phosphoribosylaminoimidazolecarboxamide formyltransferase (AICAR transformylase) (COG0138; EC 2.1.2.3): JFY71_RS02630 (WP_243661497.1, 509 aa)
  (6R)-10-formyltetrahydrofolate + 5-amino-1-(5-phospho-beta-D-ribosyl)imidazole-4-carboxamide = 5-formamido-1-(5-phospho-D-ribosyl)imidazole-4-carboxamide + (6S)-5,6,7,8-tetrahydrofolate
- GuaB, IMP dehydrogenase/GMP reductase (COG0516; EC 1.1.1.205): JFY71_RS00220 (WP_243661039.1, 483 aa)
  IMP + NAD(+) + H2O = XMP + NADH + H(+)
Not found in this genome: PurT (COG0027), PurU (COG0788), PurS (COG1828), PurK (COG0026), PurP (COG1759), PurO (COG3363), PurA (COG0104), GuaA1 (COG0518), GuaA2 (COG0519)
